# Lysine biosynthesis - Fibrobacter succinogenes
KEGG pathway fsu00300
Organism: Fibrobacter succinogenes (Prokaryotes > Bacteria > Fibrobacterota > Fibrobacter)
The steps and any description are KEGG's general ones. This genome's genes are matched to them by orthology.
Class: Metabolism > Amino acid metabolism

Lysine biosynthesis, DAP aminotransferase pathway, aspartate => lysine (module M00527, complete in this genome)
1) L-Aspartate => 4-Phospho-L-aspartate. ATP + L-Aspartate <=> ADP + 4-Phospho-L-aspartate (R00480, EC 2.7.2.4). Catalysed by aspartate kinase: Fisuc_1374.
2) 4-Phospho-L-aspartate => L-Aspartate 4-semialdehyde. L-Aspartate 4-semialdehyde + Orthophosphate + NADP+ <=> 4-Phospho-L-aspartate + NADPH + H+ (R02291, EC 1.2.1.11). Catalysed by aspartate-semialdehyde dehydrogenase: Fisuc_2964.
3) L-Aspartate 4-semialdehyde => (2S,4S)-4-Hydroxy-2,3,4,5-tetrahydrodipicolinate. L-Aspartate 4-semialdehyde + Pyruvate <=> (2S,4S)-4-Hydroxy-2,3,4,5-tetrahydrodipicolinate + H2O (R10147, EC 4.3.3.7). Catalysed by 4-hydroxy-tetrahydrodipicolinate synthase: Fisuc_0360.
4) (2S,4S)-4-Hydroxy-2,3,4,5-tetrahydrodipicolinate => 2,3,4,5-Tetrahydrodipicolinate. 2,3,4,5-Tetrahydrodipicolinate + NAD+ + H2O <=> (2S,4S)-4-Hydroxy-2,3,4,5-tetrahydrodipicolinate + NADH + H+ (R04198, EC 1.17.1.8). Catalysed by 4-hydroxy-tetrahydrodipicolinate reductase: Fisuc_2986. Alternatively: 2,3,4,5-Tetrahydrodipicolinate + NADP+ + H2O <=> (2S,4S)-4-Hydroxy-2,3,4,5-tetrahydrodipicolinate + NADPH + H+ (R04199, EC 1.17.1.8). Catalysed by 4-hydroxy-tetrahydrodipicolinate reductase: Fisuc_2986.
5) 2,3,4,5-Tetrahydrodipicolinate <=> LL-2,6-Diaminoheptanedioate. LL-2,6-Diaminoheptanedioate + 2-Oxoglutarate <=> 2,3,4,5-Tetrahydrodipicolinate + L-Glutamate + H2O (R07613, EC 2.6.1.83). Catalysed by LL-diaminopimelate aminotransferase: Fisuc_1814.
6) LL-2,6-Diaminoheptanedioate <=> meso-2,6-Diaminoheptanedioate (R02735, EC 5.1.1.7). Catalysed by diaminopimelate epimerase: Fisuc_1813.
7) meso-2,6-Diaminoheptanedioate => L-Lysine. meso-2,6-Diaminoheptanedioate <=> L-Lysine + CO2 (R00451, EC 4.1.1.20). Catalysed by diaminopimelate decarboxylase: Fisuc_1537.

Further reactions
  N-Succinyl-2-L-amino-6-oxoheptanedioate <=> N-Succinyl-LL-2,6-diaminoheptanedioate. N-Succinyl-LL-2,6-diaminoheptanedioate + 2-Oxoglutarate <=> N-Succinyl-2-L-amino-6-oxoheptanedioate + L-Glutamate (R04475, EC 2.6.1.17). Catalysed by acetylornithine/N-succinyldiaminopimelate aminotransferase: Fisuc_2205.
  L-2-Amino-6-oxoheptanedioate <=> meso-2,6-Diaminoheptanedioate. meso-2,6-Diaminoheptanedioate + NADP+ + H2O <=> L-2-Amino-6-oxoheptanedioate + Ammonia + NADPH + H+ (R02755, EC 1.4.1.16). Catalysed by diaminopimelate dehydrogenase: Fisuc_0002.
  meso-2,6-Diaminoheptanedioate => UDP-N-acetylmuramoyl-L-alanyl-gamma-D-glutamyl-meso-2,6-diaminopimelate. ATP + UDP-N-acetylmuramoyl-L-alanyl-D-glutamate + meso-2,6-Diaminoheptanedioate <=> ADP + Orthophosphate + UDP-N-acetylmuramoyl-L-alanyl-gamma-D-glutamyl-meso-2,6-diaminopimelate (R02788, EC 6.3.2.13). Catalysed by UDP-N-acetylmuramoyl-L-alanyl-D-glutamate--2,6-diaminopimelate ligase: Fisuc_0569.
  UDP-N-acetylmuramoyl-L-alanyl-gamma-D-glutamyl-meso-2,6-diaminopimelate => UDP-N-acetylmuramoyl-L-alanyl-D-glutamyl-6-carboxy-L-lysyl-D-alanyl-D-alanine. ATP + UDP-N-acetylmuramoyl-L-alanyl-gamma-D-glutamyl-meso-2,6-diaminopimelate + D-Alanyl-D-alanine <=> ADP + Orthophosphate + UDP-N-acetylmuramoyl-L-alanyl-D-glutamyl-6-carboxy-L-lysyl-D-alanyl-D-alanine (R04617, EC 6.3.2.10). Catalysed by UDP-N-acetylmuramoyl-tripeptide--D-alanyl-D-alanine ligase: Fisuc_0568.
  L-Homoserine <=> L-Aspartate 4-semialdehyde. L-Homoserine + NAD+ <=> L-Aspartate 4-semialdehyde + NADH + H+ (R01773, EC 1.1.1.3). Catalysed by homoserine dehydrogenase: Fisuc_2253.
  L-Homoserine <=> L-Aspartate 4-semialdehyde. L-Homoserine + NADP+ <=> L-Aspartate 4-semialdehyde + NADPH + H+ (R01775, EC 1.1.1.3). Catalysed by homoserine dehydrogenase: Fisuc_2253.

Modules complete in this genome
  Lysine biosynthesis, DAP dehydrogenase pathway, aspartate => lysine (M00526)
  Lysine biosynthesis, DAP aminotransferase pathway, aspartate => lysine (M00527)
